A KEGG organism pathway
Organism: Aspergillus chevalieri (Eukaryotes > Fungi > Ascomycetes > Eurotiomycetes)
The steps and any description are KEGG's general ones. This genome's genes are matched to them by orthology.
Only part of this genome's gene assignments is listed here.

[Reaction sequence 1 (genes listed for only part of it)]
(1) 5-Phospho-alpha-D-ribose 1-diphosphate + L-Glutamine => 5-Phosphoribosylamine. 5-Phosphoribosylamine + Diphosphate + L-Glutamate <=> L-Glutamine + 5-Phospho-alpha-D-ribose 1-diphosphate + H2O (R01072, EC 2.4.2.14). Catalysed by amidophosphoribosyltransferase: ADE4 (ACHE_50111A).
(2) 5-Phosphoribosylamine => 5'-Phosphoribosylglycinamide. ATP + 5-Phosphoribosylamine + Glycine <=> ADP + Orthophosphate + 5'-Phosphoribosylglycinamide (R04144, EC 6.3.4.13). Catalysed by phosphoribosylamine--glycine ligase / phosphoribosylformylglycinamidine cyclo-ligase: ACHE_50214S.
(3) 5'-Phosphoribosylglycinamide => 5'-Phosphoribosyl-N-formylglycinamide. 10-Formyltetrahydrofolate + 5'-Phosphoribosylglycinamide <=> Tetrahydrofolate + 5'-Phosphoribosyl-N-formylglycinamide (R04325, EC 2.1.2.2). Catalysed by phosphoribosylglycinamide formyltransferase: ACHE_40593A.
(4) 5'-Phosphoribosyl-N-formylglycinamide => 2-(Formamido)-N1-(5'-phosphoribosyl)acetamidine. ATP + 5'-Phosphoribosyl-N-formylglycinamide + L-Glutamine + H2O <=> ADP + Orthophosphate + 2-(Formamido)-N1-(5'-phosphoribosyl)acetamidine + L-Glutamate (R04463, EC 6.3.5.3). Catalysed by phosphoribosylformylglycinamidine synthase: ACHE_50978A.
(5) 2-(Formamido)-N1-(5'-phosphoribosyl)acetamidine => Aminoimidazole ribotide. ATP + 2-(Formamido)-N1-(5'-phosphoribosyl)acetamidine <=> ADP + Orthophosphate + Aminoimidazole ribotide (R04208, EC 6.3.3.1). Catalysed by phosphoribosylamine--glycine ligase / phosphoribosylformylglycinamidine cyclo-ligase: ACHE_50214S.
(6) Aminoimidazole ribotide => 5-Carboxyamino-1-(5-phospho-D-ribosyl)imidazole. Reaction R07404.
(7) 5-Carboxyamino-1-(5-phospho-D-ribosyl)imidazole <=> 1-(5-Phospho-D-ribosyl)-5-amino-4-imidazolecarboxylate. Reaction R07405.
  Alternative to steps 6-7: Aminoimidazole ribotide <=> 1-(5-Phospho-D-ribosyl)-5-amino-4-imidazolecarboxylate. 1-(5-Phospho-D-ribosyl)-5-amino-4-imidazolecarboxylate <=> Aminoimidazole ribotide + CO2 (R04209, EC 4.1.1.21). Catalysed by phosphoribosylaminoimidazole carboxylase: ADE2 (ACHE_10306A).
(8) 1-(5-Phospho-D-ribosyl)-5-amino-4-imidazolecarboxylate <=> 1-(5'-Phosphoribosyl)-5-amino-4-(N-succinocarboxamide)-imidazole. ATP + 1-(5-Phospho-D-ribosyl)-5-amino-4-imidazolecarboxylate + L-Aspartate <=> ADP + Orthophosphate + 1-(5'-Phosphoribosyl)-5-amino-4-(N-succinocarboxamide)-imidazole (R04591, EC 6.3.2.6). Catalysed by phosphoribosylaminoimidazole-succinocarboxamide synthase: ADE1 (ACHE_70465A).
(9) 1-(5'-Phosphoribosyl)-5-amino-4-(N-succinocarboxamide)-imidazole <=> 1-(5'-Phosphoribosyl)-5-amino-4-imidazolecarboxamide. 1-(5'-Phosphoribosyl)-5-amino-4-(N-succinocarboxamide)-imidazole <=> Fumarate + 1-(5'-Phosphoribosyl)-5-amino-4-imidazolecarboxamide (R04559, EC 4.3.2.2). Catalysed by adenylosuccinate lyase: ADE13 (ACHE_40674S).
(10) 1-(5'-Phosphoribosyl)-5-amino-4-imidazolecarboxamide => 1-(5'-Phosphoribosyl)-5-formamido-4-imidazolecarboxamide. 10-Formyltetrahydrofolate + 1-(5'-Phosphoribosyl)-5-amino-4-imidazolecarboxamide <=> Tetrahydrofolate + 1-(5'-Phosphoribosyl)-5-formamido-4-imidazolecarboxamide (R04560, EC 2.1.2.3). Catalysed by phosphoribosylaminoimidazolecarboxamide formyltransferase / IMP cyclohydrolase: ADE17 (ACHE_70755S).
(11) 1-(5'-Phosphoribosyl)-5-formamido-4-imidazolecarboxamide <=> IMP. IMP + H2O <=> 1-(5'-Phosphoribosyl)-5-formamido-4-imidazolecarboxamide (R01127, EC 3.5.4.10). Catalysed by phosphoribosylaminoimidazolecarboxamide formyltransferase / IMP cyclohydrolase: ADE17.

[Reaction sequence 2 (genes listed for only part of it)]
(1) AMP => IMP. AMP + H2O <=> IMP + Ammonia (R00181, EC 3.5.4.6). Catalysed by AMP deaminase: AMD1 (ACHE_80225A).
(2) IMP => Inosine. IMP + H2O <=> Inosine + Orthophosphate (R01126, EC 3.1.3.99, 3.1.3.-). Catalysed by IMP and pyridine-specific 5'-nucleotidase: ISN1 (ACHE_51268S).
(3) From the substrate of step 1: AMP => Adenosine. Reaction R00183.
(4) Adenosine => Inosine. Adenosine + H2O <=> Inosine + Ammonia (R01560, EC 3.5.4.4). Catalysed by adenosine deaminase CECR1: ACHE_10549S, ACHE_60147S.
(5) Inosine <=> Hypoxanthine. Inosine + Orthophosphate <=> Hypoxanthine + alpha-D-Ribose 1-phosphate (R01863, EC 2.4.2.1). Catalysed by purine-nucleoside phosphorylase: ACHE_50274S.
(6) Hypoxanthine => Xanthine. Hypoxanthine + NAD+ + H2O <=> Xanthine + NADH + H+ (R01768, EC 1.17.1.4). Catalysed by xanthine dehydrogenase/oxidase: ACHE_10608S, ACHE_30019A. Alternatively: Hypoxanthine + Oxygen + H2O <=> Xanthine + Hydrogen peroxide (R01769, EC 1.17.3.2). Catalysed by xanthine dehydrogenase/oxidase: ACHE_10608S, ACHE_30019A.
(7) Xanthine => Urate. Xanthine + NAD+ + H2O <=> Urate + NADH + H+ (R02103, EC 1.17.1.4). Catalysed by xanthine dehydrogenase/oxidase: ACHE_10608S, ACHE_30019A. Alternatively: Xanthine + H2O + Oxygen <=> Urate + Hydrogen peroxide (R02107, EC 1.17.3.2). Catalysed by xanthine dehydrogenase/oxidase: ACHE_10608S, ACHE_30019A.

[Reaction sequence 3]
(1) IMP => N6-(1,2-Dicarboxyethyl)-AMP. GTP + IMP + L-Aspartate <=> GDP + Orthophosphate + N6-(1,2-Dicarboxyethyl)-AMP (R01135, EC 6.3.4.4). Catalysed by adenylosuccinate synthase: ACHE_30686A.
(2) N6-(1,2-Dicarboxyethyl)-AMP => AMP. N6-(1,2-Dicarboxyethyl)-AMP <=> Fumarate + AMP (R01083, EC 4.3.2.2). Catalysed by adenylosuccinate lyase: ADE13.
(3) AMP <=> ADP. ATP + AMP <=> 2 ADP (R00127, EC 2.7.4.3). Catalysed by adenylate kinase: ADK1 (ACHE_11261S); adenylate kinase: FAP7 (ACHE_11226S). Alternatively: Nucleoside triphosphate + AMP <=> NDP + ADP (R00333, EC 2.7.4.10). Catalysed by nucleoside-triphosphate--adenylate kinase: ACHE_11731A.
(4) ADP <=> ATP. ATP + NDP <=> ADP + Nucleoside triphosphate (R00331, EC 2.7.4.6). Catalysed by nucleoside-diphosphate kinase: NDK1 (ACHE_50692S).

[Reaction sequence 4]
(1) IMP => Xanthosine 5'-phosphate. IMP + NAD+ + H2O <=> Xanthosine 5'-phosphate + NADH + H+ (R01130, EC 1.1.1.205). Catalysed by IMP dehydrogenase: ACHE_20708S.
(2) Xanthosine 5'-phosphate => GMP. ATP + Xanthosine 5'-phosphate + Ammonia <=> AMP + Diphosphate + GMP (R01230, EC 6.3.5.2). Catalysed by GMP synthase (glutamine-hydrolysing): GUA1 (ACHE_41337A). Alternatively: ATP + Xanthosine 5'-phosphate + L-Glutamine + H2O <=> AMP + Diphosphate + GMP + L-Glutamate (R01231, EC 6.3.5.2). Catalysed by GMP synthase (glutamine-hydrolysing): GUA1.
(3) GMP <=> GDP. ATP + GMP <=> ADP + GDP (R00332, EC 2.7.4.8). Catalysed by guanylate kinase: ACHE_11822S, GUK1 (ACHE_31000A).
(4) GDP <=> GTP. ATP + GDP <=> ADP + GTP (R00330, EC 2.7.4.6). Catalysed by nucleoside-diphosphate kinase: NDK1.

[Reaction sequence 5]
(1) ADP => dADP. dADP + Thioredoxin disulfide + H2O <=> Thioredoxin + ADP (R02017, EC 1.17.4.1). Catalysed by ribonucleoside-diphosphate reductase subunit M1: RNR1 (ACHE_20567A); ribonucleoside-diphosphate reductase subunit M2: RNR2 (ACHE_41261A).
(2) dADP <=> dATP. ATP + dADP <=> ADP + dATP (R01137, EC 2.7.4.6). Catalysed by nucleoside-diphosphate kinase: NDK1.
(3) New starting compound: GDP => dGDP. dGDP + Thioredoxin disulfide + H2O <=> GDP + Thioredoxin (R02019, EC 1.17.4.1). Catalysed by ribonucleoside-diphosphate reductase subunit M1: RNR1; ribonucleoside-diphosphate reductase subunit M2: RNR2.
(4) dGDP <=> dGTP. ATP + dGDP <=> ADP + dGTP (R01857, EC 2.7.4.6). Catalysed by nucleoside-diphosphate kinase: NDK1.
(5) New starting compound: CDP => dCDP. dCDP + Thioredoxin disulfide + H2O <=> Thioredoxin + CDP (R02024, EC 1.17.4.1). Catalysed by ribonucleoside-diphosphate reductase subunit M1: RNR1; ribonucleoside-diphosphate reductase subunit M2: RNR2.
(6) dCDP => dCTP. ATP + dCDP <=> ADP + dCTP (R02326, EC 2.7.4.6). Catalysed by nucleoside-diphosphate kinase: NDK1.
(7) New starting compound: UDP => dUDP. dUDP + Thioredoxin disulfide + H2O <=> Thioredoxin + UDP (R02018, EC 1.17.4.1). Catalysed by ribonucleoside-diphosphate reductase subunit M1: RNR1; ribonucleoside-diphosphate reductase subunit M2: RNR2.
(8) dUDP => dUTP. ATP + dUDP <=> ADP + dUTP (R02331, EC 2.7.4.6). Catalysed by nucleoside-diphosphate kinase: NDK1.

[Reaction sequence 6 (genes listed for only part of it)]
(1) Xanthine => Urate. Reaction R02103 (ACHE_10608S, ACHE_30019A), as in step 7 of reaction sequence 2. Alternatively: Reaction R02107 (ACHE_10608S, ACHE_30019A), as in step 7 of reaction sequence 2.
(2) Urate => 5-Hydroxyisourate. Urate + Oxygen + H2O <=> 5-Hydroxyisourate + Hydrogen peroxide (R02106, EC 1.7.3.3). Catalysed by urate oxidase: ACHE_40565A.
(3) 5-Hydroxyisourate => 5-Hydroxy-2-oxo-4-ureido-2,5-dihydro-1H-imidazole-5-carboxylate. 5-Hydroxyisourate + H2O <=> 5-Hydroxy-2-oxo-4-ureido-2,5-dihydro-1H-imidazole-5-carboxylate (R06601, EC 3.5.2.17). Catalysed by 5-hydroxyisourate hydrolase: ACHE_21107A.
(4) 5-Hydroxy-2-oxo-4-ureido-2,5-dihydro-1H-imidazole-5-carboxylate => (S)-Allantoin. Reaction R06604.
(5) (S)-Allantoin <=> Allantoate. (S)-Allantoin + H2O <=> Allantoate (R02425, EC 3.5.2.5). Catalysed by allantoinase: ACHE_20872S, ACHE_70144S.
(6) Allantoate <=> Urea. Allantoate + H2O <=> (S)-Ureidoglycolate + Urea (R02422, EC 3.5.3.4). Catalysed by allantoicase: DAL2 (ACHE_20272S).

[Reaction sequence 7 (genes listed for only part of it)]
(1) GMP => Guanosine. Reaction R01227.
(2) Guanosine <=> Guanine. Guanosine + Orthophosphate <=> Guanine + alpha-D-Ribose 1-phosphate (R02147, EC 2.4.2.1). Catalysed by purine-nucleoside phosphorylase: ACHE_50274S.
(3) Guanine => Xanthine. Guanine + H2O <=> Xanthine + Ammonia (R01676, EC 3.5.4.3). Catalysed by guanine deaminase: ACHE_31201A.
(4) Xanthine => Urate. Reaction R02103 (ACHE_10608S, ACHE_30019A), as in step 7 of reaction sequence 2. Alternatively: Reaction R02107 (ACHE_10608S, ACHE_30019A), as in step 7 of reaction sequence 2.

[Further reactions]
  D-Ribose 5-phosphate => 5-Phospho-alpha-D-ribose 1-diphosphate. ATP + D-Ribose 5-phosphate <=> AMP + 5-Phospho-alpha-D-ribose 1-diphosphate (R01049, EC 2.7.6.1). Catalysed by ribose-phosphate pyrophosphokinase: ACHE_10813S, PRS5 (ACHE_20181S), ACHE_60970A.
  1-(5'-Phosphoribosyl)-5-amino-4-imidazolecarboxamide <=> 5-Amino-4-imidazolecarboxyamide. 1-(5'-Phosphoribosyl)-5-amino-4-imidazolecarboxamide + Diphosphate <=> 5-Amino-4-imidazolecarboxyamide + 5-Phospho-alpha-D-ribose 1-diphosphate (R04378, EC 2.4.2.7). Catalysed by adenine phosphoribosyltransferase: APT1 (ACHE_70588S).
  Adenine => Hypoxanthine. Adenine + H2O <=> Hypoxanthine + Ammonia (R01244, EC 3.5.4.2). Catalysed by adenine deaminase: AAH1 (ACHE_50917S).
  Adenine <=> Deoxyadenosine. Deoxyadenosine + Orthophosphate <=> Adenine + 2-Deoxy-D-ribose 1-phosphate (R02557, EC 2.4.2.1). Catalysed by purine-nucleoside phosphorylase: ACHE_50274S.
  dAMP <=> dADP. ATP + dAMP <=> ADP + dADP (R01547, EC 2.7.4.3). Catalysed by adenylate kinase: ADK1; adenylate kinase: FAP7.
  dAMP <=> Deoxyadenosine. dAMP + H2O <=> Deoxyadenosine + Orthophosphate (R02088, EC 3.1.3.89). Catalysed by 5'-deoxynucleotidase: ACHE_40925S.
  Deoxyadenosine => Deoxyinosine. Deoxyadenosine + H2O <=> Deoxyinosine + Ammonia (R02556, EC 3.5.4.4). Catalysed by adenosine deaminase CECR1: ACHE_10549S, ACHE_60147S.
  Deoxyinosine <=> Hypoxanthine. Deoxyinosine + Orthophosphate <=> Hypoxanthine + 2-Deoxy-D-ribose 1-phosphate (R02748, EC 2.4.2.1). Catalysed by purine-nucleoside phosphorylase: ACHE_50274S.
  Adenine => 8-Hydroxyadenine. Adenine + NAD+ + H2O <=> 8-Hydroxyadenine + NADH + H+ (R12987, EC 1.17.1.4). Catalysed by xanthine dehydrogenase/oxidase: ACHE_10608S, ACHE_30019A.
  8-Hydroxyadenine => 2,8-Dihydroxyadenine. 8-Hydroxyadenine + NAD+ + H2O <=> 2,8-Dihydroxyadenine + NADH + H+ (R12988, EC 1.17.1.4). Catalysed by xanthine dehydrogenase/oxidase: ACHE_10608S, ACHE_30019A.
  8-Hydroxyadenine => 2,8-Dihydroxyadenine. 8-Hydroxyadenine + H2O + Oxygen <=> 2,8-Dihydroxyadenine + Hydrogen peroxide (R12990, EC 1.17.3.2). Catalysed by xanthine dehydrogenase/oxidase: ACHE_10608S, ACHE_30019A.
  Adenine => 8-Hydroxyadenine. Adenine + H2O + Oxygen <=> 8-Hydroxyadenine + Hydrogen peroxide (R12989, EC 1.17.3.2). Catalysed by xanthine dehydrogenase/oxidase: ACHE_10608S, ACHE_30019A.
  AMP <=> Adenine. AMP + Diphosphate <=> Adenine + 5-Phospho-alpha-D-ribose 1-diphosphate (R00190, EC 2.4.2.7). Catalysed by adenine phosphoribosyltransferase: APT1.
  Adenosine <=> AMP. ATP + Adenosine <=> ADP + AMP (R00185, EC 2.7.1.20). Catalysed by adenosine kinase: ADO1 (ACHE_20505S).
  Adenosine <=> Adenine. Adenosine + Orthophosphate <=> Adenine + alpha-D-Ribose 1-phosphate (R01561, EC 2.4.2.1). Catalysed by purine-nucleoside phosphorylase: ACHE_50274S.
  Xanthosine <=> Xanthine. Xanthosine + Orthophosphate <=> Xanthine + alpha-D-Ribose 1-phosphate (R02297, EC 2.4.2.1). Catalysed by purine-nucleoside phosphorylase: ACHE_50274S.
  (S)-Ureidoglycine => (S)-Ureidoglycolate. (S)-Ureidoglycine + H2O <=> (S)-Ureidoglycolate + Ammonia (R05554, EC 3.5.3.26). Catalysed by (S)-ureidoglycine aminohydrolase: ACHE_60124A.
  (S)-Ureidoglycolate <=> Urea + Glyoxylate. (S)-Ureidoglycolate <=> Glyoxylate + Urea (R00776, EC 4.3.2.3). Catalysed by ureidoglycolate lyase: ACHE_60640S.
  Urea => HCO3- + Ammonia. Urea + 2 H2O <=> HCO3- + 2 Ammonia (R13420, EC 3.5.1.5). Catalysed by urease: URE1_1 (ACHE_10551A), URE1_5 (ACHE_11643A).
  ADP => AMP. ADP + H2O <=> AMP + Orthophosphate (R00122, EC 3.6.1.5). Catalysed by Golgi apyrase: YND1 (ACHE_41091A).
  ADP => P1,P4-Bis(5'-adenosyl)tetraphosphate. ADP + ATP <=> Orthophosphate + P1,P4-Bis(5'-adenosyl)tetraphosphate (R00126, EC 2.7.7.53). Catalysed by sulfate adenylyltransferase (ADP) / ATP adenylyltransferase: APA2 (ACHE_60614S).
  ATP => ADP. ATP + H2O <=> ADP + Orthophosphate (R00086, EC 3.6.1.5). Catalysed by Golgi apyrase: YND1.
  ATP => 3',5'-Cyclic AMP. ATP <=> 3',5'-Cyclic AMP + Diphosphate (R00089, EC 4.6.1.1). Catalysed by adenylate cyclase: CYR1 (ACHE_80634A).
  3',5'-Cyclic AMP => AMP. 3',5'-Cyclic AMP + H2O <=> AMP (R00191, EC 3.1.4.17). Catalysed by 3',5'-cyclic-nucleotide phosphodiesterase: PDE2 (ACHE_11712A).
  GDP => GMP. GDP + H2O <=> GMP + Orthophosphate (R00328, EC 3.6.1.5). Catalysed by Golgi apyrase: YND1.
  dGTP => dGMP. dGTP + H2O <=> dGMP + Diphosphate (R01855, EC 3.6.1.-). Catalysed by XTP/dITP diphosphohydrolase: HAM1 (ACHE_11227A).
  dGMP <=> Deoxyguanosine. dGMP + H2O <=> Deoxyguanosine + Orthophosphate (R01968, EC 3.1.3.89). Catalysed by 5'-deoxynucleotidase: ACHE_40925S.
  dGMP <=> dGDP. ATP + dGMP <=> ADP + dGDP (R02090, EC 2.7.4.8). Catalysed by guanylate kinase: ACHE_11822S, GUK1.
  N6-Succino-2-amino-2'-deoxyadenylate => dZMP. N6-Succino-2-amino-2'-deoxyadenylate <=> dZMP + Fumarate (R12851, EC 4.3.2.2). Catalysed by adenylosuccinate lyase: ADE13.
  dZMP => dZDP. dZMP + ATP <=> dZDP + ADP (R12852, EC 2.7.4.8). Catalysed by guanylate kinase: ACHE_11822S, GUK1.
  dZDP => dZTP. dZDP + ATP <=> dZTP + ADP (R12853, EC 2.7.4.6). Catalysed by nucleoside-diphosphate kinase: NDK1.
  Deoxyguanosine <=> Guanine. Deoxyguanosine + Orthophosphate <=> Guanine + 2-Deoxy-D-ribose 1-phosphate (R01969, EC 2.4.2.1). Catalysed by purine-nucleoside phosphorylase: ACHE_50274S.
  GTP => GDP. GTP + H2O <=> GDP + Orthophosphate (R00335, EC 3.6.1.5). Catalysed by Golgi apyrase: YND1.
  Guanosine 3'-diphosphate 5'-triphosphate <=> Guanosine 3',5'-bis(diphosphate). Guanosine 3'-diphosphate 5'-triphosphate + H2O <=> Guanosine 3',5'-bis(diphosphate) + Orthophosphate (R03409, EC 3.6.1.11). Catalysed by exopolyphosphatase: PPX1 (ACHE_50701S).
  GTP => 3',5'-Cyclic GMP. GTP <=> 3',5'-Cyclic GMP + Diphosphate (R00434, EC 4.6.1.1). Catalysed by adenylate cyclase: CYR1.
  3',5'-Cyclic GMP => GMP. 3',5'-Cyclic GMP + H2O <=> GMP (R01234, EC 3.1.4.17). Catalysed by 3',5'-cyclic-nucleotide phosphodiesterase: PDE2.
  P1,P3-Bis(5'-adenosyl) triphosphate => ADP. P1,P3-Bis(5'-adenosyl) triphosphate + H2O <=> ADP + AMP (R00187, EC 3.6.1.29). Catalysed by bis(5'-adenosyl)-triphosphatase: ACHE_40926A.
  ITP => IDP. ITP + H2O <=> IDP + Orthophosphate (R00719, EC 3.6.1.5). Catalysed by Golgi apyrase: YND1.
  IDP <=> ITP. ATP + IDP <=> ADP + ITP (R00722, EC 2.7.4.6). Catalysed by nucleoside-diphosphate kinase: NDK1.
  ITP => IMP. ITP + H2O <=> IMP + Diphosphate (R00720, EC 3.6.1.66). Catalysed by XTP/dITP diphosphohydrolase: HAM1.
  IDP => IMP. IDP + H2O <=> IMP + Orthophosphate (R00961, EC 3.6.1.5). Catalysed by Golgi apyrase: YND1.
  ADP-ribose => D-Ribose 5-phosphate. ADP-ribose + H2O <=> AMP + D-Ribose 5-phosphate (R01054, EC 3.6.1.13, 3.6.1.-). Catalysed by ADP-ribose diphosphatase: ACHE_21390A, ACHE_40342S.
  ADP-ribose => alpha-D-Ribose 1-phosphate. ADP-ribose + H2O <=> alpha-D-Ribose 1-phosphate + AMP (R01885, EC 3.6.1.21). Catalysed by ADP-sugar diphosphatase: ACHE_21389S.
  alpha-D-Ribose 1-phosphate <=> D-Ribose 5-phosphate (R01057, EC 5.4.2.2). Catalysed by phosphoglucomutase: PGM2 (ACHE_21178S), PGM3 (ACHE_40452S).
  XTP => Xanthosine 5'-phosphate. XTP + H2O <=> Xanthosine 5'-phosphate + Diphosphate (R02720, EC 3.6.1.66). Catalysed by XTP/dITP diphosphohydrolase: HAM1.
  dIDP <=> dITP. ATP + dIDP <=> ADP + dITP (R03530, EC 2.7.4.6). Catalysed by nucleoside-diphosphate kinase: NDK1.
  dITP => 2'-Deoxyinosine 5'-phosphate. dITP + H2O <=> 2'-Deoxyinosine 5'-phosphate + Diphosphate (R03531, EC 3.6.1.66). Catalysed by XTP/dITP diphosphohydrolase: HAM1.
  Sulfate => Adenylyl sulfate. ATP + Sulfate <=> Diphosphate + Adenylyl sulfate (R00529, EC 2.7.7.4). Catalysed by sulfate adenylyltransferase: MET3 (ACHE_70423A).
  Adenylyl sulfate => 3'-Phosphoadenylyl sulfate. ATP + Adenylyl sulfate <=> ADP + 3'-Phosphoadenylyl sulfate (R00509, EC 2.7.1.25). Catalysed by adenylylsulfate kinase: MET14 (ACHE_30139S).
  Adenylyl sulfate => P1,P4-Bis(5'-adenosyl)tetraphosphate. Adenylyl sulfate + ATP <=> Sulfate + P1,P4-Bis(5'-adenosyl)tetraphosphate (R01618, EC 2.7.7.53). Catalysed by sulfate adenylyltransferase (ADP) / ATP adenylyltransferase: APA2.

The pathway described above: Purine metabolism - Aspergillus chevalieri
KEGG pathway ache00230
Class: Metabolism > Nucleotide metabolism

[Modules complete in this genome]
  De novo purine biosynthesis, PRPP + glutamine => IMP (M00048)
  Adenine ribonucleotide biosynthesis, IMP => ADP,ATP (M00049)
  Guanine ribonucleotide biosynthesis, IMP => GDP,GTP (M00050)
  Deoxyribonucleotide biosynthesis, ADP/GDP/CDP/UDP => dATP/dGTP/dCTP/dUTP (M00053)
  PRPP biosynthesis, ribose-5P => PRPP (M00005)
  Adenine ribonucleotide degradation, AMP => Urate (M00958)
